L-threonine biosynthesis in Peptoniphilus lacrimalis 315-B

Class: Amino-acid biosynthesis. Proteins placed by automatic annotation (unreviewed entries).

Sub-pathway: L-threonine from L-aspartate
Step 1 of 5: aspartate kinase (EC 2.7.2.4). Genes: HMPREF0628_0401 (D1VTD9)
  L-aspartate + ATP = 4-phospho-L-aspartate + ADP [RHEA:23776]
Step 2 of 5: aspartate-semialdehyde dehydrogenase (EC 1.2.1.11). Genes: asd (HMPREF0628_0605, D1VTW1)
  L-aspartate 4-semialdehyde + phosphate + NADP(+) = 4-phospho-L-aspartate + NADPH + H(+) [RHEA:24284]
Step 3 of 5: homoserine dehydrogenase (EC 1.1.1.3). Genes: HMPREF0628_0606 (D1VTW2)
  L-homoserine + NADP(+) = L-aspartate 4-semialdehyde + NADPH + H(+) [RHEA:15761]
Step 4 of 5: homoserine kinase (EC 2.7.1.39). Genes: thrB (HMPREF0628_0069, D1VRP1)
  L-homoserine + ATP = O-phospho-L-homoserine + ADP + H(+) [RHEA:13985]
